# Pseudomonas aeruginosa AES1M

Carbohydrate-active enzymes of this genome, by CAZy family (locus or protein name [GenBank protein]).
Taxonomy ID: 287
Lineage: cellular organisms; Bacteria; Pseudomonadati; Pseudomonadota; Gammaproteobacteria; Pseudomonadales; Pseudomonadaceae; Pseudomonas; group; Pseudomonas aeruginosa
Glycoside Hydrolases (GH) in 32 proteins; GlycosylTransferases (GT) in 44 proteins; Polysaccharide Lyases (PL) in 3 proteins; Carbohydrate Esterases (CE) in 4 proteins; Auxiliary Activitys (AA) in 1 proteins; Carbohydrate-Binding Modules (CBM) in 13 proteins

GH3
  CKAES1M_03678 (NagZ) [QBN00305.1]
  CKAES1M_02256 (BglX) [QBM98901.1]
GH13
  CKAES1M_02710 [QBM99348.1]
  CKAES1M_02721 [QBM99359.1]
  CKAES1M_02711 [QBM99349.1]
GH17+GT2
  CKAES1M_01640 [QBM98286.1]
GH18+CBM12
  CKAES1M_02868 (ChiC) [QBM99506.1]
GH19
  CKAES1M_03167 [QBM99805.1]
  CKAES1M_00646 [QBM97316.1]
GH23
  CKAES1M_04505 [QBN01117.1]
  CKAES1M_03693 [QBN00320.1]
  CKAES1M_03535 [QBN00162.1]
GH23+CBM50+CBM50+CBM50
  CKAES1M_02350 (MltD) [QBM98989.1]
GH24
  CKAES1M_03738 (RrrD) [QBN00363.1]
GH37
  CKAES1M_02988 (TreA) [QBM99626.1]
GH39
  CKAES1M_02801 (PslG) [QBM99439.1]
GH50
  CKAES1M_01508 [QBM98154.1]
GH73
  CKAES1M_01548 (FlgJ) [QBM98194.1]
GH77
  CKAES1M_02722 [QBM99360.1]
GH102
  CKAES1M_01699 [QBM98345.1]
GH103
  CKAES1M_01648 [QBM98294.1]
  CKAES1M_00935 (Mltb1) [QBM97593.1]
  CKAES1M_04755 (Sltb1) [QBN01365.1]
  CKAES1M_04746 [QBN01356.1]
GH166+CE21
  CKAES1M_03809 [QBN00433.1]
GH186
  CKAES1M_05448 [QBN02044.1]
GHnc
  CKAES1M_04754 [QBN01364.1]
  CKAES1M_02794 [QBM99432.1]
  CKAES1M_03635 [QBN00262.1]
GT1
  CKAES1M_04237 (RhlB) [QBN00849.1]
GT2
  CKAES1M_05370 [QBN01966.1]
  CKAES1M_02797 (PslC) [QBM99435.1]
  CKAES1M_04292 [QBN00904.1]
  CKAES1M_01474 [QBM98120.1]
  CKAES1M_04280 (Alg8) [QBN00892.1]
  CKAES1M_01608 (RhlC) [QBM98254.1]
  CKAES1M_05181 [QBN01779.1]
  CKAES1M_01147 [QBM97801.1]
  CKAES1M_05447 (MdoH) [QBN02043.1]
GT2+GT2
  CKAES1M_01564 (FgtA) [QBM98210.1]
GT4
  CKAES1M_02800 (PslF) [QBM99438.1]
  CKAES1M_03964 [QBN00580.1]
  CKAES1M_02804 (Psli_2) (fragment) [QBM99442.1]
  CKAES1M_05835 (WbpZ) [QBN02425.1]
  CKAES1M_01298 [QBM97950.1]
  CKAES1M_05844 [QBN02434.1]
  CKAES1M_02802 (PslH) [QBM99440.1]
  CKAES1M_05374 [QBN01970.1]
  CKAES1M_05843 [QBN02433.1]
  CKAES1M_03896 (fragment) [QBN00512.1]
  CKAES1M_01074 [QBM97732.1]
  CKAES1M_05836 (WbpY) [QBN02426.1]
  CKAES1M_02803 (Psli_1) (fragment) [QBM99441.1]
  CKAES1M_05380 (WaaG) [QBN01976.1]
  CKAES1M_03895 [QBN00511.1]
  CKAES1M_03804 (PelF) [QBN00428.1]
  CKAES1M_05837 (WbpX) [QBN02427.1]
GT5
  CKAES1M_02724 [QBM99362.1]
GT9
  CKAES1M_05381 (WaaC) [QBN01977.1]
  CKAES1M_05382 (WaaF) [QBN01978.1]
GT19
  CKAES1M_04383 (LpxB) [QBN00995.1]
GT28
  CKAES1M_00967 (MurG) [QBM97625.1]
GT30
  CKAES1M_05357 (WaaA) [QBN01953.1]
GT35
  CKAES1M_02702 (GlgP) [QBM99340.1]
GT51
  CKAES1M_00390 [QBM97063.1]
  CKAES1M_05059 (MrcB) [QBN01660.1]
  CKAES1M_05415 (PonA) [QBN02011.1]
GT83
  CKAES1M_04295 (ArnT) [QBN00907.1]
GT104
  CKAES1M_03522 [QBN00150.1]
GT119
  CKAES1M_00966 (FtsW) [QBM97624.1]
  CKAES1M_04756 (RodA) [QBN01366.1]
GT121
  CKAES1M_05369 (WaaL) [QBN01965.1]
PL5
  CKAES1M_04286 (AlgL) [QBN00898.1]
PL7
  CKAES1M_01644 [QBM98290.1]
  CKAES1M_02315 [QBM98959.1]
CE4
  CKAES1M_01909 [QBM98554.1]
CE9
  CKAES1M_04498 [QBN01110.1]
CE11
  CKAES1M_00973 (LpxC) [QBM97631.1]
AA10+CBM73
  CKAES1M_01314 (CbpD) [QBM97966.1]
CBM48+GH13
  CKAES1M_02712 (GlgB) [QBM99350.1]
  CKAES1M_02723 [QBM99361.1]
  CKAES1M_02719 [QBM99357.1]
CBM50
  CKAES1M_05290 [QBN01888.1]
  CKAES1M_00020 [QBM96695.1]
  CKAES1M_04363 [QBN00975.1]
  CKAES1M_05553 [QBN02147.1]
  CKAES1M_05315 (AmiB) [QBN01911.1]
CBMnc+CBM22
  CKAES1M_03438 (XynA) [QBN00070.1]